# Photosynthesis > photophosphorylation > photosystem II > photosynthetic acclimation > non-photochemical quenching (NPQ) > qH-type antenna quenching > NPQ-regulatory protein (SOQ1)

Organism: Brachypodium distachyon
Source: MapMan bin assignment (PLAZA 5.0)

Genes assigned to this bin (1):
- LOC100822404 (protein SUPPRESSOR OF QUENCHING 1, chloroplastic)

Identifier: 1.1.1.5.3.2.2
Parent bin: Photosynthesis > photophosphorylation > photosystem II > photosynthetic acclimation > non-photochemical quenching (NPQ) > qH-type antenna quenching
